A KEGG organism pathway
Organism: Harpia harpyja (harpy eagle) (Eukaryotes > Animals > Birds > Accipitriformes)
The steps and any description are KEGG's general ones. This genome's genes are matched to them by orthology.
Only part of this genome's gene assignments is listed here.

Reactions
(Glc)3 (GlcNAc)2 (Man)9 (PP-Dol)1 + Protein asparagine => Dolichyl diphosphate + (Glc)3 (GlcNAc)2 (Man)9 (Asn)1. Protein asparagine + G00008 <=> Dolichyl diphosphate + G00009 (R05976, EC 2.4.99.18). Catalysed by dolichyl-diphosphooligosaccharide---protein glycosyltransferase subunit 4: OST4 (128151844); dolichyl-diphosphooligosaccharide---protein glycosyltransferase: STT3A (128141512), STT3B (128146252); dolichyl-diphosphooligosaccharide---protein glycosyltransferase subunit 1 (ribophorin I): RPN1 (128137328); dolichyl-diphosphooligosaccharide---protein glycosyltransferase subunit 2 (ribophorin II): RPN2 (128142805); dolichyl-diphosphooligosaccharide---protein glycosyltransferase subunit DAD1/OST2: DAD1 (128140695); dolichyl-diphosphooligosaccharide---protein glycosyltransferase subunit DDOST/WBP1: DDOST (128144555); dolichyl-diphosphooligosaccharide---protein glycosyltransferase subunit MAGT1/TUSC3: TUSC3 (128138685), MAGT1 (128153709); oligosaccharyltransferase complex subunit OSTC: OSTC (128135740); transmembrane protein 258: TMEM258 (128153133); dolichyl-diphosphooligosaccharide--protein glycosyltransferase subunit KCP2: KRTCAP2 (128146277).
(GlcNAc)2 (Man)9 (Asn)1 => (GlcNAc)2 (Man)8 (Asn)1. H2O + G00011 <=> D-Mannose + G10694 (R06722, EC 3.2.1.209). Catalysed by endoplasmic reticulum Man9GlcNAc2 1,2-alpha-mannosidase: MAN1B1 (128154844).
(GlcNAc)2 (Man)8 (Asn)1 => (GlcNAc)2 (Man)5 (Asn)1. G10694 + 3 H2O <=> G00012 + 3 D-Mannose (R12479, EC 3.2.1.113). Catalysed by mannosyl-oligosaccharide alpha-1,2-mannosidase: MAN1A1 (128139172), MAN1A2 (128144858), MAN1C1 (128152322).
(GlcNAc)2 (Man)5 (Asn)1 => (GlcNAc)3 (Man)5 (Asn)1. UDP-N-acetyl-D-glucosamine + G00012 <=> UDP + G00013 (R05983, EC 2.4.1.101). Catalysed by alpha-1,3-mannosyl-glycoprotein beta-1,2-N-acetylglucosaminyltransferase: MGAT1 (128137969).
(GlcNAc)3 (Man)5 (Asn)1 => (GlcNAc)3 (Man)3 (Asn)1. G00013 + 2 H2O <=> G00014 + 2 alpha-D-Mannose (R05984, EC 3.2.1.114). Catalysed by alpha-mannosidase II: MAN2A1 (128136593), MAN2A2 (128151173).
(GlcNAc)3 (Man)3 (Asn)1 => (GlcNAc)4 (Man)3 (Asn)1. UDP-N-acetyl-D-glucosamine + G00014 <=> UDP + G00015 (R05985, EC 2.4.1.143). Catalysed by alpha-1,6-mannosyl-glycoprotein beta-1,2-N-acetylglucosaminyltransferase: MGAT2 (128140162).
(GlcNAc)4 (Man)3 (Asn)1 => Core fucose. GDP-L-fucose + G00015 <=> GDP + Core fucose (R05988, EC 2.4.1.68). Catalysed by glycoprotein 6-alpha-L-fucosyltransferase: FUT8 (128139494).
Core fucose => (Gal)2 (GlcNAc)4 (LFuc)1 (Man)3 (Asn)1. 2 UDP-D-galactose + Core fucose <=> 2 UDP + G00017 (R05989, EC 2.4.1.38). Catalysed by beta-1,4-galactosyltransferase 1: B4GALT1 (128136972); beta-1,4-galactosyltransferase 2: B4GALT2 (128147962); beta-1,4-galactosyltransferase 3: 128144748, B4GALT3 (128145957).
(GlcNAc)3 (Man)3 (Asn)1 => (GlcNAc)3 (LFuc)1 (Man)3 (Asn)1. GDP-L-fucose + G00014 <=> GDP + G10770 (R09319, EC 2.4.1.68). Catalysed by glycoprotein 6-alpha-L-fucosyltransferase: FUT8.
(Gal)1 (GlcNAc)3 (LFuc)1 (Man)3 (Asn)1 => (Gal)1 (GlcNAc)2 (LFuc)1 (Man)3 (Asn)1. G13057 + H2O <=> N-Acetyl-D-glucosamine + G13058 (R09323, EC 3.2.1.52). Catalysed by hexosaminidase: 128134960, HEXD (128150794).
UDP-N-acetyl-D-glucosamine + N-Acetyl-D-glucosaminyldiphosphodolichol <=> UDP + N,N'-Chitobiosyldiphosphodolichol (R05970, EC 2.4.1.141). Catalysed by beta-1,4-N-acetylglucosaminyltransferase: ALG13 (128154042).
GDP-D-mannose + N,N'-Chitobiosyldiphosphodolichol <=> GDP + G00003 (R05972, EC 2.4.1.142). Catalysed by beta-1,4-mannosyltransferase: ALG1 (128134809).
GDP-D-mannose + G00003 <=> GDP + G00004 (R05973, EC 2.4.1.132). Catalysed by alpha-1,3/alpha-1,6-mannosyltransferase: ALG2 (128142078).
UDP-N-acetyl-D-glucosamine + G00015 <=> UDP + G00020 (R05987, EC 2.4.1.145). Catalysed by alpha-1,3-mannosylglycoprotein beta-1,4-N-acetylglucosaminyltransferase A/B: MGAT4A (128135308), MGAT4D (128154795), MGAT4B (128155085).
G00005 + GDP-D-mannose <=> G10526 + GDP (R06127, EC 2.4.1.131). Catalysed by alpha-1,2-mannosyltransferase: ALG11 (128141466).
G10526 + GDP-D-mannose <=> G00006 + GDP (R06128, EC 2.4.1.131). Catalysed by alpha-1,2-mannosyltransferase: ALG11.
GDP-D-mannose + G00004 <=> GDP + G00005 (R06238, EC 2.4.1.257). Catalysed by alpha-1,3/alpha-1,6-mannosyltransferase: ALG2.
Dolichyl phosphate D-mannose + G00006 <=> Dolichyl phosphate + G10595 (R06258, EC 2.4.1.258). Catalysed by alpha-1,3-mannosyltransferase: ALG3 (128149323).
Dolichyl phosphate D-mannose + G10596 <=> Dolichyl phosphate + G10597 (R06260, EC 2.4.1.260). Catalysed by alpha-1,6-mannosyltransferase: ALG12 (128143032).
Dolichyl phosphate D-mannose + G10597 <=> Dolichyl phosphate + G00007 (R06261, EC 2.4.1.261). Catalysed by alpha-1,2-mannosyltransferase: ALG9 (128141610).

Interactions and regulation (reference wiring, genes placed by orthology)
MAN1B1 is linked to MAN1A1/MAN1A2/MAN1C1 (relation type not given).
MAN1A1/MAN1A2/MAN1C1 is linked to MGAT1 (relation type not given).
MGAT1 is linked to MAN2A1/MAN2A2 (relation type not given).
MAN2A1/MAN2A2 is linked to MGAT2 (relation type not given).

Other genes on the map
ST3GAL3 (128147779): N-acetyllactosaminide alpha-2,3-sialyltransferase (sialyltransferase 6) [K00781; EC 2.4.3.6]
B4GALNT3 (128143142): beta-1,4-N-acetylgalactosaminyltransferase 3 [K09656; EC 2.4.1.244]
B4GALNT4 (128152860): beta-1,4-N-acetylgalactosaminyltransferase 4 [K09657; EC 2.4.1.244]
CHST8 (128146665): carbohydrate 4-sulfotransferase 8 [K09672; EC 2.8.2.-]
CHST9 (128142332): carbohydrate 4-sulfotransferase 9 [K09673; EC 2.8.2.-]
HEXB (128136344): hexosaminidase [K12373; EC 3.2.1.52]
HEXA (128151159): hexosaminidase [K12373; EC 3.2.1.52]
MGAT4C (128135661): alpha-1,3-mannosylglycoprotein beta-1,4-N-acetylglucosaminyltransferase C [K13748; EC 2.4.1.201, 2.4.1.145]
128154117: alpha-1,3-mannosylglycoprotein beta-1,4-N-acetylglucosaminyltransferase C [K13748; EC 2.4.1.201, 2.4.1.145]

Name of this pathway: Various types of N-glycan biosynthesis - Harpia harpyja (harpy eagle)
KEGG pathway hhar00513
Class: Metabolism > Glycan biosynthesis and metabolism

Modules complete in this genome
N-glycosylation by oligosaccharyltransferase (M00072)
